A KEGG organism pathway
Organism: Microvirga sp. 17 mud 1-3 (Prokaryotes > Bacteria > Alphaproteobacteria > Microvirga)
Genes are placed on KEGG's reference pathway by orthology. The organism may not use every step.

[Reactions]
* (5S,6S)-6-Amino-5-hydroxycyclohexa-1,3-diene-1-carboxylate <=> (1R,6S)-6-Amino-5-oxocyclohex-2-ene-1-carboxylate (R09707, EC 5.3.3.17). Catalysed by trans-2,3-dihydro-3-hydroxyanthranilate isomerase: C4E04_05820.
* Chorismate => Anthranilate. Chorismate + L-Glutamine <=> Anthranilate + Pyruvate + L-Glutamate (R00986, EC 4.1.3.27). Catalysed by anthranilate synthase component I: trpE (C4E04_09920); anthranilate synthase component II: C4E04_09915.

Name of this pathway: Phenazine biosynthesis - Microvirga sp. 17 mud 1-3
KEGG pathway miv00405
Class: Metabolism > Biosynthesis of other secondary metabolites
